EMBL GEMs Paenibacillus polymyxa SC2: Arginine and proline metabolism
Organism: Paenibacillus polymyxa SC2
28 reactions and 27 genes.
The model file names no subsystems; reactions are grouped by the subsystem or pathway that their identifiers have in BiGG, VMH, KEGG or MetaCyc, so a group may be only a fragment of its pathway.

1. Acetylornithine deacetylase (ACODA), EC 3.5.1.16
   N2-Acetyl-L-ornithine + H2O → Acetate + Ornithine  (cytosol)

2. Ornithine carbamoyltransferase (OCBT), EC 2.1.3.3
   Carbamoyl phosphate + Ornithine ⇌ L-Citrulline + H+ + Phosphate  (cytosol)
   Genes: WP_013373359.1

3. Argininosuccinate synthase (ARGSS), EC 6.3.4.5
   L-Aspartate + ATP + L-Citrulline → AMP + N(omega)-(L-Arginino)succinate + H+ + Diphosphate  (cytosol)
   Genes: WP_013373358.1

4. Argininosuccinate lyase (ARGSL), EC 4.3.2.1
   N(omega)-(L-Arginino)succinate ⇌ L-Arginine + Fumarate  (cytosol)
   Genes: WP_013373357.1

5. Arginine decarboxylase (ARGDC), EC 4.1.1.19
   L-Arginine + H+ → Agmatine + CO2  (cytosol)
   Genes: WP_013371896.1

6. Agmatinase (AGMT), EC 3.5.3.11
   Agmatine + H2O → Putrescine + Urea  (cytosol)

7. Spermidine synthase (SPMS), EC 2.5.1.16
   S-Adenosylmethioninamine + Putrescine → 5-Methylthioadenosine + H+ + Spermidine  (cytosol)
   Genes: WP_043885838.1

8. Methylthioadenosine nucleosidase (MTAN), EC 3.2.2.9
   5-Methylthioadenosine + H2O → 5-Methylthio-D-ribose + Adenine  (cytosol)
   Genes: WP_013371880.1

9. 5-methylthioribose kinase (MTRK), EC 2.7.1.100
   5-Methylthio-D-ribose + ATP → ADP + H+ + 5-Methylthio-5-deoxy-D-ribose 1-phosphate  (cytosol)
   Genes: WP_013370288.1

10. 5-methylthioribose-1-phosphate isomerase (MTRI), EC 5.3.1.23
   5-Methylthio-5-deoxy-D-ribose 1-phosphate ⇌ 5-Methylthio-5-deoxy-D-ribulose 1-phosphate  (cytosol)
   Genes: WP_013370287.1

11. 5-Methylthio-5-deoxy-D-ribulose 1-phosphate dehydratase (MDRPD), EC 4.2.1.109
   5-Methylthio-5-deoxy-D-ribulose 1-phosphate → H2O + 2,3-diketo-5-methylthio-1-phosphopentane  (cytosol)
   Genes: WP_013371622.1

12. Ornithine transaminase (ORNTA), EC 2.6.1.13
   2-Oxoglutarate + Ornithine → L-Glutamate + L-Glutamate 5-semialdehyde  (cytosol)
   Genes: WP_013371159.1

13. L-glutamate 5-semialdehyde dehydratase (spontaneous) (G5SADs)
   L-Glutamate 5-semialdehyde → 1-Pyrroline-5-carboxylate + H+ + H2O  (cytosol)
   Genes: none (spontaneous)

14. Pyrroline-5-carboxylate reductase (P5CR), EC 1.5.1.2
   1-Pyrroline-5-carboxylate + 2 H+ + Nicotinamide adenine dinucleotide phosphate - reduced → Nicotinamide adenine dinucleotide phosphate + L-Proline  (cytosol)
   Genes: WP_013371619.1 or WP_013372194.1

15. N-acetylglutamate synthase (ACGS), EC 2.3.1.1
   Acetyl-CoA + L-Glutamate → N-Acetyl-L-glutamate + Coenzyme A + H+  (cytosol)
   Genes: WP_013373362.1 or WP_025674283.1

16. Acetylglutamate kinase (ACGK), EC 2.7.2.8
   N-Acetyl-L-glutamate + ATP → N-Acetyl-L-glutamyl 5-phosphate + ADP  (cytosol)
   Genes: WP_013373361.1

17. N-acetyl-g-glutamyl-phosphate reductase (AGPR), EC 1.2.1.38
   N-Acetyl-L-glutamate 5-semialdehyde + Nicotinamide adenine dinucleotide phosphate + Phosphate ⇌ N-Acetyl-L-glutamyl 5-phosphate + H+ + Nicotinamide adenine dinucleotide phosphate - reduced  (cytosol)
   Genes: WP_013373363.1

18. Acetylornithine transaminase (ACOTA), EC 2.6.1.11
   N2-Acetyl-L-ornithine + 2-Oxoglutarate ⇌ N-Acetyl-L-glutamate 5-semialdehyde + L-Glutamate  (cytosol)
   Genes: WP_013371159.1 or WP_013373360.1

19. Glutamate 5-kinase (GLU5K), EC 2.7.2.11
   ATP + L-Glutamate → ADP + L-Glutamate 5-phosphate  (cytosol)
   Genes: WP_014599974.1

20. Glutamate-5-semialdehyde dehydrogenase (G5SD), EC 1.2.1.41
   L-Glutamate 5-phosphate + H+ + Nicotinamide adenine dinucleotide phosphate - reduced → L-Glutamate 5-semialdehyde + Nicotinamide adenine dinucleotide phosphate + Phosphate  (cytosol)
   Genes: WP_013371618.1

21. 2-keto-4-methylthiobutyrate transamination (UNK3), EC 2.6.1.5, 2.6.1.57
   L-Glutamate + 2-keto-4-methylthiobutyrate → 2-Oxoglutarate + L-Methionine  (cytosol)
   Genes: WP_013373746.1

22. 4-aminobutyrate transaminase (ABTA), EC 2.6.1.19
   4-Aminobutanoate + 2-Oxoglutarate → L-Glutamate + Succinic semialdehyde  (cytosol)
   Genes: WP_013371159.1

23. Gamma-hydroxybutyrate dehydrogenase (NADH) (GHBDHx), EC 1.1.1.61
   H+ + Nicotinamide adenine dinucleotide - reduced + Succinic semialdehyde ⇌ Gamma-hydroxybutyrate + Nicotinamide adenine dinucleotide  (cytosol)

24. Succinate-semialdehyde dehydrogenase (NAD) (SSALx), EC 1.2.1.24
   H2O + Nicotinamide adenine dinucleotide + Succinic semialdehyde → 2 H+ + Nicotinamide adenine dinucleotide - reduced + Succinate  (cytosol)
   Genes: WP_013369349.1 or WP_013369974.1

25. Succinate-semialdehyde dehydrogenase (NADP) (SSALy), EC 1.2.1.79
   H2O + Nicotinamide adenine dinucleotide phosphate + Succinic semialdehyde → 2 H+ + Nicotinamide adenine dinucleotide phosphate - reduced + Succinate  (cytosol)
   Genes: WP_013369349.1

26. Adenosylmethionine decarboxylase (ADMDC), EC 4.1.1.50
   S-Adenosyl-L-methionine + H+ → S-Adenosylmethioninamine + CO2  (cytosol)
   Genes: WP_013370012.1 or WP_025678464.1

27. Aminopeptidase (pro-gly) (AMPTASEPG)
   H2O + L-Prolinylglycine → Glycine + L-Proline  (cytosol)
   Genes: WP_013371747.1

28. Carbamoyl-phosphate synthase (glutamine-hydrolysing) (CBPS), EC 6.3.5.5
   2 ATP + L-Glutamine + H2O + Bicarbonate → 2 ADP + Carbamoyl phosphate + L-Glutamate + 2 H+ + Phosphate  (cytosol)
   Genes: WP_013372063.1 and WP_013372064.1

Genes: WP_013371159.1, WP_013373361.1, WP_013373362.1, WP_025674283.1, WP_013373360.1, WP_013370012.1, WP_025678464.1, WP_013373363.1, WP_013371747.1, WP_013371896.1, WP_013373357.1, WP_013373358.1, WP_013372063.1, WP_013372064.1, WP_013371618.1, WP_014599974.1, WP_013371622.1, WP_013371880.1, WP_013370287.1, WP_013370288.1, WP_013373359.1, WP_013371619.1, WP_013372194.1, WP_043885838.1, WP_013369349.1, WP_013369974.1, WP_013373746.1